Organism: Vicugna pacos. Proteins placed by automatic annotation (unreviewed entries).

Member: beta-ketoacyl-[acyl-carrier-protein] synthase I (EC 2.3.1.41). Genes: OXSM (A0A6I9I710)
  a fatty acyl-[ACP] + malonyl-[ACP] + H(+) = a 3-oxoacyl-[ACP] + holo-[ACP] + CO2 [RHEA:22836]
  hexanoyl-[ACP] + malonyl-[ACP] + H(+) = 3-oxooctanoyl-[ACP] + holo-[ACP] + CO2 [RHEA:41836]
  tetradecanoyl-[ACP] + malonyl-[ACP] + H(+) = 3-oxohexadecanoyl-[ACP] + holo-[ACP] + CO2 [RHEA:41900]
  decanoyl-[ACP] + malonyl-[ACP] + H(+) = 3-oxododecanoyl-[ACP] + holo-[ACP] + CO2 [RHEA:41868]
  dodecanoyl-[ACP] + malonyl-[ACP] + H(+) = 3-oxotetradecanoyl-[ACP] + holo-[ACP] + CO2 [RHEA:41884]
  octanoyl-[ACP] + malonyl-[ACP] + H(+) = 3-oxodecanoyl-[ACP] + holo-[ACP] + CO2 [RHEA:41852]
  butanoyl-[ACP] + malonyl-[ACP] + H(+) = 3-oxohexanoyl-[ACP] + holo-[ACP] + CO2 [RHEA:41820]
Member: very-long-chain 3-oxoacyl-CoA synthase (EC 2.3.1.199). Genes: ELOVL4 (A0A6I9IJ64), ELOVL1 (A0A6J0AEM1)
  a very-long-chain acyl-CoA + malonyl-CoA + H(+) = a very-long-chain 3-oxoacyl-CoA + CO2 + CoA [RHEA:32727]
Member: very-long-chain 3-oxoacyl-CoA synthase (EC 2.3.1.199). Genes: ELOVL6 (A0A6J0ATZ3)
  a very-long-chain acyl-CoA + malonyl-CoA + H(+) = a very-long-chain 3-oxoacyl-CoA + CO2 + CoA [RHEA:32727]
  hexadecanoyl-CoA + malonyl-CoA + H(+) = 3-oxooctadecanoyl-CoA + CO2 + CoA [RHEA:35315]
  (9Z,12Z,15Z)-octadecatrienoyl-CoA + malonyl-CoA + H(+) = (11Z,14Z,17Z)-3-oxoeicosatrienoyl-CoA + CO2 + CoA [RHEA:36523]
  (9Z,12Z)-octadecadienoyl-CoA + malonyl-CoA + H(+) = (11Z,14Z)-3-oxoicosa-11,14-dienoyl-CoA + CO2 + CoA [RHEA:36503]
  (9Z)-octadecenoyl-CoA + malonyl-CoA + H(+) = 3-oxo-(11Z)-eicosenoyl-CoA + CO2 + CoA [RHEA:36511]
  (9Z)-hexadecenoyl-CoA + malonyl-CoA + H(+) = 3-oxo-(11Z)-octadecenoyl-CoA + CO2 + CoA [RHEA:39675]
  tetradecanoyl-CoA + malonyl-CoA + H(+) = 3-oxohexadecanoyl-CoA + CO2 + CoA [RHEA:39167]
  dodecanoyl-CoA + malonyl-CoA + H(+) = 3-oxotetradecanoyl-CoA + CO2 + CoA [RHEA:60140]
Member: [acyl-carrier-protein] S-malonyltransferase (EC 2.3.1.39). Genes: MCAT (A0A6I9ICR6)
  holo-[ACP] + malonyl-CoA = malonyl-[ACP] + CoA [RHEA:41792]
Member: very-long-chain (3R)-3-hydroxyacyl-CoA dehydratase (EC 4.2.1.134). Genes: HACD3 (A0A6I9IG24), HACD2 (A0A6I9IM79)
  a very-long-chain (3R)-3-hydroxyacyl-CoA = a very-long-chain (2E)-enoyl-CoA + H2O [RHEA:45812]
  (3R)-hydroxyhexadecanoyl-CoA = (2E)-hexadecenoyl-CoA + H2O [RHEA:39159]

Pathway: fatty acid biosynthesis (lipid metabolism) in Vicugna pacos.
